External stimuli response > pathogen > effector-triggered immunity (ETI) network > EDS1-PAD4/SAG101 signalling heterodimers
Setaria italica, MapMan bin assignment (PLAZA 5.0)

Identifier: 26.9.2.4
Parent bin: External stimuli response > pathogen > effector-triggered immunity (ETI) network
Child terms with annotated genes: External stimuli response > pathogen > effector-triggered immunity (ETI) network > EDS1-PAD4/SAG101 signalling heterodimers > component EDS1 (2); External stimuli response > pathogen > effector-triggered immunity (ETI) network > EDS1-PAD4/SAG101 signalling heterodimers > component PAD4 (1)

External stimuli response > pathogen > effector-triggered immunity (ETI) network > EDS1-PAD4/SAG101 signalling heterodimers > component EDS1 (2):
Seita.2G196200 Seita.8G065100

External stimuli response > pathogen > effector-triggered immunity (ETI) network > EDS1-PAD4/SAG101 signalling heterodimers > component PAD4 (1):
- Seita.8G065100
